# Csa09g082590 targets

Organism: Camelina sativa
Source: PlantRegMap
Method: promoter motif matches that lie in conserved elements or pass the FunTFBS conservation filter

Targets with a functional binding site (FunTFBS) (32):
Csa01g023020, Csa02g049570, Csa02g072550, Csa03g018650, Csa03g056600, Csa04g038560, Csa04g060440, Csa04g065820, Csa06g024250, Csa07g047640, Csa07g047650, Csa08g004350, Csa08g011250, Csa09g009110, Csa11g009730, Csa11g021230, Csa11g085080, Csa12g020400, Csa12g025490, Csa13g040320, Csa15g006970, Csa15g006980, Csa15g008510, Csa15g012680, Csa15g079430,
Csa16g017670, Csa16g049760, Csa17g019770, Csa18g022890, Csa18g034070, Csa19g048240, Csa20g006680
